One subsystem of AGORA2 Bacteroides stercoris ERR2230124, a genome-scale metabolic model of Bacteroides stercoris ERR2230124, version 2.01: 144 reactions and 101 genes.

reaction | equation | compartment | EC | gene rule | PMID
Demand for ATP, Cytosolic | ATP + H2O => ADP + H+ + phosphate | cytosol | - | - | -
DNA replication | => DNA replication | cytosol | - | ERR2230124.contigs.RAST.CDS.2737 and unknown genes and ERR2230124.contigs.RAST.CDS.318 and ERR2230124.contigs.RAST.CDS.2794 and ERR2230124.contigs.RAST.CDS.978 and unknown gene and (ERR2230124.contigs.RAST.CDS.97 or ERR2230124.contigs.RAST.CDS.881 or ERR2230124.contigs.RAST.CDS.280 or ERR2230124.contigs.RAST.CDS.64 or ERR2230124.contigs.RAST.CDS.3015) and ERR2230124.contigs.RAST.CDS.1061 and ERR2230124.contigs.RAST.CDS.622 and ERR2230124.contigs.RAST.CDS.616 and ERR2230124.contigs.RAST.CDS.3189 and ERR2230124.contigs.RAST.CDS.2328 and ERR2230124.contigs.RAST.CDS.1295 and unknown genes and (ERR2230124.contigs.RAST.CDS.294 or ERR2230124.contigs.RAST.CDS.1844) and ERR2230124.contigs.RAST.CDS.1933 and ERR2230124.contigs.RAST.CDS.386 and ERR2230124.contigs.RAST.CDS.2075 and unknown gene and ERR2230124.contigs.RAST.CDS.2421 and unknown gene | -
Protein biosynthesis | => Protein biosynthesis | cytosol | - | ERR2230124.contigs.RAST.CDS.1332 and ERR2230124.contigs.RAST.CDS.1327 and ERR2230124.contigs.RAST.CDS.1322 and ERR2230124.contigs.RAST.CDS.359 and ERR2230124.contigs.RAST.CDS.534 and ERR2230124.contigs.RAST.CDS.2793 and ERR2230124.contigs.RAST.CDS.1323 and ERR2230124.contigs.RAST.CDS.2027 and ERR2230124.contigs.RAST.CDS.1333 and ERR2230124.contigs.RAST.CDS.3173 and unknown gene and ERR2230124.contigs.RAST.CDS.2901 and ERR2230124.contigs.RAST.CDS.1898 and ERR2230124.contigs.RAST.CDS.1321 and ERR2230124.contigs.RAST.CDS.1320 and unknown gene and ERR2230124.contigs.RAST.CDS.1347 and ERR2230124.contigs.RAST.CDS.1329 and ERR2230124.contigs.RAST.CDS.2855 and ERR2230124.contigs.RAST.CDS.1311 and ERR2230124.contigs.RAST.CDS.3102 and ERR2230124.contigs.RAST.CDS.2471 and ERR2230124.contigs.RAST.CDS.1337 and unknown gene and ERR2230124.contigs.RAST.CDS.979 and ERR2230124.contigs.RAST.CDS.1312 and ERR2230124.contigs.RAST.CDS.1335 and ERR2230124.contigs.RAST.CDS.1340 and ERR2230124.contigs.RAST.CDS.1899 and ERR2230124.contigs.RAST.CDS.996 and ERR2230124.contigs.RAST.CDS.1304 and ERR2230124.contigs.RAST.CDS.3205 and ERR2230124.contigs.RAST.CDS.1328 and ERR2230124.contigs.RAST.CDS.1326 and ERR2230124.contigs.RAST.CDS.3110 and ERR2230124.contigs.RAST.CDS.2284 and ERR2230124.contigs.RAST.CDS.349 and ERR2230124.contigs.RAST.CDS.3098 and ERR2230124.contigs.RAST.CDS.1299 and ERR2230124.contigs.RAST.CDS.1324 and ERR2230124.contigs.RAST.CDS.1349 and ERR2230124.contigs.RAST.CDS.1345 and ERR2230124.contigs.RAST.CDS.1325 and ERR2230124.contigs.RAST.CDS.1339 and ERR2230124.contigs.RAST.CDS.599 and ERR2230124.contigs.RAST.CDS.3174 and ERR2230124.contigs.RAST.CDS.1346 and ERR2230124.contigs.RAST.CDS.3099 and ERR2230124.contigs.RAST.CDS.1896 and ERR2230124.contigs.RAST.CDS.1318 and ERR2230124.contigs.RAST.CDS.367 and ERR2230124.contigs.RAST.CDS.1334 and ERR2230124.contigs.RAST.CDS.1313 and ERR2230124.contigs.RAST.CDS.1574 and ERR2230124.contigs.RAST.CDS.1344 and ERR2230124.contigs.RAST.CDS.2903 and ERR2230124.contigs.RAST.CDS.2681 and ERR2230124.contigs.RAST.CDS.368 and ERR2230124.contigs.RAST.CDS.3132 and ERR2230124.contigs.RAST.CDS.1016 and ERR2230124.contigs.RAST.CDS.1388 and ERR2230124.contigs.RAST.CDS.1484 and ERR2230124.contigs.RAST.CDS.1330 and ERR2230124.contigs.RAST.CDS.2989 and ERR2230124.contigs.RAST.CDS.1317 and ERR2230124.contigs.RAST.CDS.1443 and ERR2230124.contigs.RAST.CDS.818 and ERR2230124.contigs.RAST.CDS.3097 and unknown genes and ERR2230124.contigs.RAST.CDS.1336 and ERR2230124.contigs.RAST.CDS.717 and ERR2230124.contigs.RAST.CDS.3172 and ERR2230124.contigs.RAST.CDS.1338 and ERR2230124.contigs.RAST.CDS.2902 and unknown gene and ERR2230124.contigs.RAST.CDS.1331 | -
RNA transcription | => RNA transcription | cytosol | - | unknown gene and ERR2230124.contigs.RAST.CDS.1315 and ERR2230124.contigs.RAST.CDS.531 and ERR2230124.contigs.RAST.CDS.2850 and ERR2230124.contigs.RAST.CDS.621 and ERR2230124.contigs.RAST.CDS.3284 and unknown genes and ERR2230124.contigs.RAST.CDS.2819 and ERR2230124.contigs.RAST.CDS.1314 and unknown gene and ERR2230124.contigs.RAST.CDS.1348 and ERR2230124.contigs.RAST.CDS.2389 | -
Boundary reactions, cytosol, leaves the system: 4-Hydroxy-benzyl alcohol; 5-deoxyribose.
Boundary reactions, cytosol, both ways: 4,5-dihydroxy-2,3-pentanedione; Produced biomass.
Boundary reactions, extracellular space, both ways: 1,2-Diacyl-sn-glycerol (dioctadecanoyl, n-C18:0); (S)-propane-1,2-diol; meso-2,6-Diaminoheptanedioate; 4-Aminobenzoate; Tyr-194 of apo-glycogenin protein (primer for glycogen synthesis); Acetate; Adenine; Adenosine; Adenosylcobalamin; L-alanine; Amylopectin, 900 repeat units; amylose (n=300 repeat units, alpha-1,4-glc); L-arginine; Arsenobetaine; L-asparagine; L-aspartate; Biotin; calcium(2+); Cob(I)alamin; Cob(II)alamin; Cadmium; cholesterol; Citrate; Chloride; Carbon dioxide; Co2+; chromate; crotonobetaine; Cu2+; L-cysteine; Cytidine; 2-deoxyadenosine; Deoxycytidine; Dextrin; Deoxyguanosine; Deoxyinosine; Deoxyuridine; Fe2+; Fe3+; Folate; Formate; D-Fructose; Fumarate; galactitol; D-Galacturonate; D-Glucosamine; gamma-butyrobetaine; D-glucose; D-glucuronate; L-glutamine; L-glutamate; Glycine; glycine betaine; Glycerol; Glycerol 3-phosphate; glycogen, structure 2 (glycogenin-1,6-{7[1,4-Glc], 4[1,4-Glc]}); glycogen, structure 4 (glycogenin-1,6-{2[1,4-Glc], [1,4-Glc]}); glycogen, structure 5 (glycogenin-2[1,4-Glc]); Guanosine; Oxidized glutathione; Guanine; proton; Hydrogen; Water; Hg2+; L-histidine; Hypoxanthine; L-isoleucine; Indole; Inosine; Chicory inulin; Isobutyrate, 2-Methylpropanoate; Isocaproate; Isovalerate, 3-Methylbutanoate; potassium; Kestopentaose (4 fru, 1 glc inulin-type fructo-oligosaccharide); D-lactate; L-lactate; Lactose; L-leucine; L-lysine; Maltose; maltotriose; D-Mannose; methanol; L-methionine; magnesium; Mn2+; Menaquinone 7; Menaquinone 8; Sodium; Nicotinate; Nicotinamide; Ammonium; Nitrate; O2; Ornithine; Orotate; phenylacetate; Lead; pectins; L-phenylalanine; Protoheme; hydrogenphosphate; (R)-Pantothenate; Propionate; Diphosphate; L-proline; Putrescine; Pyridoxamine; Pyridoxal; Pyridoxal 5-phosphate; Pyridoxine; Pyruvate; Riboflavin; L-Rhamnose; L-serine; Siroheme; sulfate; Spermidine; starch, structure 1 (1,6-{7[1,4-Glc], 4[1,4-Glc]}); starch, structure 2 (1,6-{2[1,4-Glc], [1,4-Glc]}); Succinate; Sucrose; L-threonine; Thymidine; L-tryptophan; tetradecanoate (n-C14:0); L-tyrosine; uracil; Urea; Uridine; L-valine; Xanthine; aldehydo-D-xylose; Zinc.

Genes: ERR2230124.contigs.RAST.CDS.2737, ERR2230124.contigs.RAST.CDS.318, ERR2230124.contigs.RAST.CDS.2794, ERR2230124.contigs.RAST.CDS.978, ERR2230124.contigs.RAST.CDS.97, ERR2230124.contigs.RAST.CDS.881, ERR2230124.contigs.RAST.CDS.280, ERR2230124.contigs.RAST.CDS.64, ERR2230124.contigs.RAST.CDS.3015, ERR2230124.contigs.RAST.CDS.1061, ERR2230124.contigs.RAST.CDS.622, ERR2230124.contigs.RAST.CDS.616, ERR2230124.contigs.RAST.CDS.3189, ERR2230124.contigs.RAST.CDS.2328, ERR2230124.contigs.RAST.CDS.1295, ERR2230124.contigs.RAST.CDS.294, ERR2230124.contigs.RAST.CDS.1844, ERR2230124.contigs.RAST.CDS.1933, ERR2230124.contigs.RAST.CDS.386, ERR2230124.contigs.RAST.CDS.2075, ERR2230124.contigs.RAST.CDS.2421, ERR2230124.contigs.RAST.CDS.1332, ERR2230124.contigs.RAST.CDS.1327, ERR2230124.contigs.RAST.CDS.1322, ERR2230124.contigs.RAST.CDS.359, ERR2230124.contigs.RAST.CDS.534, ERR2230124.contigs.RAST.CDS.2793, ERR2230124.contigs.RAST.CDS.1323, ERR2230124.contigs.RAST.CDS.2027, ERR2230124.contigs.RAST.CDS.1333, ERR2230124.contigs.RAST.CDS.3173, ERR2230124.contigs.RAST.CDS.2901, ERR2230124.contigs.RAST.CDS.1898, ERR2230124.contigs.RAST.CDS.1321, ERR2230124.contigs.RAST.CDS.1320, ERR2230124.contigs.RAST.CDS.1347, ERR2230124.contigs.RAST.CDS.1329, ERR2230124.contigs.RAST.CDS.2855, ERR2230124.contigs.RAST.CDS.1311, ERR2230124.contigs.RAST.CDS.3102, ERR2230124.contigs.RAST.CDS.2471, ERR2230124.contigs.RAST.CDS.1337, ERR2230124.contigs.RAST.CDS.979, ERR2230124.contigs.RAST.CDS.1312, ERR2230124.contigs.RAST.CDS.1335, ERR2230124.contigs.RAST.CDS.1340, ERR2230124.contigs.RAST.CDS.1899, ERR2230124.contigs.RAST.CDS.996, ERR2230124.contigs.RAST.CDS.1304, ERR2230124.contigs.RAST.CDS.3205, ERR2230124.contigs.RAST.CDS.1328, ERR2230124.contigs.RAST.CDS.1326, ERR2230124.contigs.RAST.CDS.3110, ERR2230124.contigs.RAST.CDS.2284, ERR2230124.contigs.RAST.CDS.349, ERR2230124.contigs.RAST.CDS.3098, ERR2230124.contigs.RAST.CDS.1299, ERR2230124.contigs.RAST.CDS.1324, ERR2230124.contigs.RAST.CDS.1349, ERR2230124.contigs.RAST.CDS.1345, ERR2230124.contigs.RAST.CDS.1325, ERR2230124.contigs.RAST.CDS.1339, ERR2230124.contigs.RAST.CDS.599, ERR2230124.contigs.RAST.CDS.3174, ERR2230124.contigs.RAST.CDS.1346, ERR2230124.contigs.RAST.CDS.3099, ERR2230124.contigs.RAST.CDS.1896, ERR2230124.contigs.RAST.CDS.1318, ERR2230124.contigs.RAST.CDS.367, ERR2230124.contigs.RAST.CDS.1334, ERR2230124.contigs.RAST.CDS.1313, ERR2230124.contigs.RAST.CDS.1574, ERR2230124.contigs.RAST.CDS.1344, ERR2230124.contigs.RAST.CDS.2903, ERR2230124.contigs.RAST.CDS.2681, ERR2230124.contigs.RAST.CDS.368, ERR2230124.contigs.RAST.CDS.3132, ERR2230124.contigs.RAST.CDS.1016, ERR2230124.contigs.RAST.CDS.1388, ERR2230124.contigs.RAST.CDS.1484, ERR2230124.contigs.RAST.CDS.1330, ERR2230124.contigs.RAST.CDS.2989, ERR2230124.contigs.RAST.CDS.1317, ERR2230124.contigs.RAST.CDS.1443, ERR2230124.contigs.RAST.CDS.818, ERR2230124.contigs.RAST.CDS.3097, ERR2230124.contigs.RAST.CDS.1336, ERR2230124.contigs.RAST.CDS.717, ERR2230124.contigs.RAST.CDS.3172, ERR2230124.contigs.RAST.CDS.1338, ERR2230124.contigs.RAST.CDS.2902, ERR2230124.contigs.RAST.CDS.1331, ERR2230124.contigs.RAST.CDS.1315, ERR2230124.contigs.RAST.CDS.531, ERR2230124.contigs.RAST.CDS.2850, ERR2230124.contigs.RAST.CDS.621, ERR2230124.contigs.RAST.CDS.3284, ERR2230124.contigs.RAST.CDS.2819, ERR2230124.contigs.RAST.CDS.1314, ERR2230124.contigs.RAST.CDS.1348, ERR2230124.contigs.RAST.CDS.2389

Subsystem: Exchange/demand reaction